Thymidylate biosynthesis in Halopenitus persicus CBA1233

Genome GCF_002355635.1 (Euryarchaeota); 3 of 7 orthologous groups present.

- Dcd, dCTP deaminase (COG0717; EC 3.5.4.13): CPZ00_RS03830 (WP_096389708.1, 179 aa), CPZ00_RS10615 (WP_096390850.1, 238 aa)
- ThyA, Thymidylate synthase (COG0207; EC 2.1.1.45): CPZ00_RS02315 (WP_096389303.1, 340 aa)
- Tmk, Thymidylate kinase (COG0125; EC 2.7.4.9): CPZ00_RS05355 (WP_096389975.1, 193 aa)
Not found in this genome: NrdD (COG1328), Dut (COG0756), Dut2 (COG4508), ThyX (COG1351)
